Organism: Bacteroides coprosuis DSM 18011. Proteins placed by automatic annotation (unreviewed entries).

Member: thymidylate synthase (EC 2.1.1.45). Genes: thyA (Bcop_0064, F3ZP57)
  dUMP + (6R)-5,10-methylene-5,6,7,8-tetrahydrofolate = 7,8-dihydrofolate + dTMP [RHEA:12104]

Pathway: dTTP biosynthesis (pyrimidine metabolism) in Bacteroides coprosuis DSM 18011.
